Pathway: Glycerolipid metabolism - Corvus cornix (hooded crow)
KEGG pathway ccw00561
Organism: Corvus cornix (hooded crow) (Eukaryotes > Animals > Birds > Passeriformes)
Projected from a reference pathway through KEGG orthologs, so not all of it need apply to this organism.
Class: Metabolism > Lipid metabolism

[Triacylglycerol biosynthesis (module M00089, complete in this genome)]
Step 1: sn-Glycerol 3-phosphate => 1-Acyl-sn-glycerol 3-phosphate. sn-Glycerol 3-phosphate + Acyl-CoA <=> 1-Acyl-sn-glycerol 3-phosphate + CoA (R00851, EC 2.3.1.15). Catalysed by glycerol-3-phosphate O-acyltransferase 1/2: GPAT2 (104683177), GPAM (104695271); glycerol-3-phosphate O-acyltransferase 3/4: GPAT4 (104694858), 104697247, 104697251.
Step 2: 1-Acyl-sn-glycerol 3-phosphate => Phosphatidate. Phosphatidate + CoA <=> 1-Acyl-sn-glycerol 3-phosphate + Acyl-CoA (R02241, EC 2.3.1.51). Catalysed by lysophosphatidate acyltransferase: 104695781, AGPAT2 (104688493), 120411386; lysocardiolipin and lysophospholipid acyltransferase: LCLAT1 (104685577); lysophospholipid acyltransferase 1/2: MBOAT1 (104691465), MBOAT2 (104685512); lysophosphatidic acid acyltransferase / lysophosphatidylinositol acyltransferase: AGPAT4 (104684352), AGPAT3 (104686252); lysophosphatidiate acyltransferase: AGPAT5 (104694454).
Step 3: Phosphatidate => 1,2-Diacyl-sn-glycerol. Phosphatidate + H2O <=> 1,2-Diacyl-sn-glycerol + Orthophosphate (R02239, EC 3.1.3.4). Catalysed by phospholipid phosphatase: PLPP1 (104686671), PLPP2 (104697003), PLPP3 (104695166); phosphatidate phosphatase LPIN: LPIN1 (104685433), LPIN2 (104687300), LPIN3 (104687885); diacylglycerol diphosphate phosphatase / phosphatidate phosphatase: PLPP5 (104694851), PLPP4 (104694757).
Step 4: 1,2-Diacyl-sn-glycerol => Triacylglycerol. Triacylglycerol + CoA <=> 1,2-Diacyl-sn-glycerol + Acyl-CoA (R02251, EC 2.3.1.20). Catalysed by diacylglycerol O-acyltransferase 2: DGAT2 (104686963), 104691343.

[Acylglycerol degradation (module M00098, complete in this genome)]
Step 1: Triacylglycerol => 1,2-Diacyl-sn-glycerol. Triacylglycerol + H2O <=> 1,2-Diacyl-sn-glycerol + Fatty acid (R02250, EC 3.1.1.3). Catalysed by bile salt-stimulated lipase: 104688324, 120410899; pancreatic triacylglycerol lipase: PNLIP (104694986); pancreatic lipase-related protein 3: 104694994; patatin-like phospholipase domain-containing protein 2: PNPLA2 (104688026), 104696128; hepatic triacylglycerol lipase: LIPC (104683828); endothelial lipase: LIPG (104686782).
Step 2: 1,2-Diacyl-sn-glycerol => 1-Acylglycerol. 1,2-Diacyl-sn-glycerol + H2O <=> 1-Acylglycerol + Fatty acid (R02687, EC 3.1.1.3). Catalysed by bile salt-stimulated lipase: 104688324, 120410899; pancreatic triacylglycerol lipase: PNLIP; pancreatic lipase-related protein 3: 104694994; patatin-like phospholipase domain-containing protein 2: PNPLA2, 104696128; hepatic triacylglycerol lipase: LIPC; endothelial lipase: LIPG.
Step 3: 1-Acylglycerol => Glycerol. 1-Acylglycerol + H2O <=> Glycerol + Fatty acid (R01351, EC 3.1.1.23). Catalysed by acylglycerol lipase: MGLL (104683290).

[Further reactions]
* Glycerol => sn-Glycerol 3-phosphate. ATP + Glycerol <=> ADP + sn-Glycerol 3-phosphate (R00847, EC 2.7.1.30). Catalysed by glycerol kinase: GK (104686348).
* 1-Acylglycerol => 1-Acyl-sn-glycerol 3-phosphate. ATP + 1-Acylglycerol <=> ADP + 1-Acyl-sn-glycerol 3-phosphate (R02757, EC 2.7.1.94). Catalysed by acylglycerol kinase: AGK (104696196).
* 1-Acylglycerol => 1,2-Diacyl-sn-glycerol. Acyl-CoA + 1-Acylglycerol <=> CoA + 1,2-Diacyl-sn-glycerol (R03755, EC 2.3.1.22). Catalysed by 2-acylglycerol O-acyltransferase 2: MOGAT2 (104686962); 2-acylglycerol O-acyltransferase 1: MOGAT1 (104693028).
* 1,2-Diacyl-sn-glycerol => Phosphatidate. ATP + 1,2-Diacyl-sn-glycerol <=> ADP + Phosphatidate (R02240, EC 2.7.1.107). Catalysed by diacylglycerol kinase (ATP): DGKD (104683669), DGKQ (104689819), DGKB (104689134), DGKH (104693149), DGKZ (104698157), 104691579, DGKI (104696197), DGKE (104694353).
* Digalactosyl-diacylglycerol => 1,2-Diacyl-3-beta-D-galactosyl-sn-glycerol. Digalactosyl-diacylglycerol + H2O <=> 1,2-Diacyl-3-beta-D-galactosyl-sn-glycerol + D-Galactose (R04470, EC 3.2.1.22). Catalysed by alpha-galactosidase: GLA (104691648).
* Triacylglycerol => Fatty acid + 1,2-Diacyl-sn-glycerol. Glycerol + Fatty acid <=> Triacylglycerol (R01350, EC 3.1.1.34). Catalysed by lipoprotein lipase: LPL (104689737).
* 1-Acylglycerol => 1,2-Diacyl-sn-glycerol. 2,3-Dehydroacyl-CoA + 1-Acylglycerol <=> CoA + 1,2-Diacyl-sn-glycerol (R03756, EC 2.3.1.22). Catalysed by 2-acylglycerol O-acyltransferase 2: MOGAT2; 2-acylglycerol O-acyltransferase 1: MOGAT1.
* Glycerone => Glycerone phosphate. ATP + Glycerone <=> ADP + Glycerone phosphate (R01011, EC 2.7.1.29). Catalysed by triose/dihydroxyacetone kinase / FAD-AMP lyase (cyclizing): TKFC (104684142).
* Glycerol <=> D-Glyceraldehyde. Glycerol + NAD+ <=> D-Glyceraldehyde + NADH + H+ (R01036, EC 1.1.1.21). Catalysed by aldehyde reductase: 104692255, 104692256, 104692258, 104692295, 104692294.
* D-Glyceraldehyde <=> D-Glycerate. D-Glyceraldehyde + NAD+ + H2O <=> D-Glycerate + NADH + H+ (R01752, EC 1.2.1.3). Catalysed by aldehyde dehydrogenase (NAD+): ALDH2 (104688675), 104691019, 109145003; aldehyde dehydrogenase family 9 member A1: ALDH9A1 (104695470); aldehyde dehydrogenase family 7 member A1: ALDH7A1 (104690506).
* D-Glycerate => 2-Phospho-D-glycerate. D-Glycerate + ATP <=> 2-Phospho-D-glycerate + ADP (R08572, EC 2.7.1.165). Catalysed by glycerate 2-kinase: GLYCTK (104683243).
* Glycerol <=> D-Glyceraldehyde. Glycerol + NADP+ <=> D-Glyceraldehyde + NADPH + H+ (R01041, EC 1.1.1.2, 1.1.1.21). Catalysed by alcohol dehydrogenase (NADP+): AKR1A1 (104695240); aldehyde reductase: 104692255, 104692256, 104692258, 104692295, 104692294.

[Compounds on the reference map, across all species]
UDP-glucose; Acyl-CoA; sn-Glycerol 3-phosphate; D-Glucose 1-phosphate; Glycerone phosphate; Glycerol; Fatty acid; Acyl-[acyl-carrier protein]; Glycerone; 3-Phospho-D-glycerate; D-Glycerate; Phosphatidate; Triacylglycerol; D-Glyceraldehyde; 2-Phospho-D-glycerate; 1,2-Diacyl-sn-glycerol; 1-Acyl-sn-glycerol 3-phosphate; 3-Hydroxypropanal; 1-Acylglycerol; Acyl phosphate; Propane-1,3-diol; 1,2-Diacyl-3-beta-D-galactosyl-sn-glycerol; 3-D-Glucosyl-1,2-diacylglycerol; 2-Acyl-3-O-(beta-D-galactosyl)-sn-glycerol; 1,2-Diacyl-3-[3-(alpha-D-N-acetylneuraminyl)-beta-D-galactosyl]-sn-glycerol; 3-beta-D-Galactosyl-sn-glycerol; Digalactosyl-diacylglycerol; Acyl1-monogalactosyl-diacylglycerol; Diglucosyldiacylglycerol; Glycerophosphoglycoglycerolipid; Lipoteichoic acid; 1,2-Diacyl-3-alpha-D-glucosyl-sn-glycerol; alpha-Kojibiosyldiacylglycerol; UDP-6-sulfoquinovose; Sulfoquinovosyldiacylglycerol; Glycerophosphoglycoglycerolipid; Lipoteichoic acid; 1,2-Diacyl-3-O-[beta-D-galactosyl-(1->6)-beta-D-galactosyl]-sn-glycerol

[Modules complete in this genome]
* Acylglycerol degradation (M00098)
* Triacylglycerol biosynthesis (M00089)

[Related pathways]
* Glycolysis / Gluconeogenesis; Fatty acid degradation; Glycerophospholipid metabolism
